EMBL GEMs Pseudomonas pelagia CL AP6, a genome-scale metabolic model of Pseudomonas pelagia CL AP6: subsystems with one or two reactions
The model file names no subsystems; reactions are grouped by the subsystem or pathway that their identifiers have in BiGG, VMH, KEGG or MetaCyc, so a group may be only a fragment of its pathway.

Benzoate degradation
- CoA + 3-Oxoadipyl-CoA -> Acetyl-CoA + Succinyl-CoA in the cytosol. 3-oxoadipyl-CoA thiolase (EC 2.3.1.174), encoded by WP_022963544.1 or WP_022964517.1.

Urea cycle and metabolism of amino groups
- 4-Aminobutanal + H2O + NADP+ -> 4-Aminobutanoate + 2 H+ + NADPH in the cytosol. 4-Aminobutyraldehyde:NAD+ oxidoreductase (EC 1.2.1.3), encoded by WP_022964085.1.

Propanoate metabolism
- ATP + CoA + Propionate (n-C3:0) -> AMP + Propanoyl-CoA + Diphosphate in the cytosol. Acetyl-CoA synthase (propionate) (EC 6.2.1.17), encoded by WP_022960781.1 or WP_022962635.1.
- CoA + NAD+ + (S)-Methylmalonate semialdehyde -> CO2 + NADH + Propanoyl-CoA in the cytosol. (S)-Methylmalonate semialdehyde:NAD+ oxidoreductase (CoA-propanoylating) (EC 1.2.1.27), encoded by WP_022963893.1.

Nucleotides and nucleic acids
- ATP + Deoxycytidine -> ADP + DCMP + H+ in the cytosol. Deoxycytidine kinase (EC 2.7.1.145, 2.7.1.213, 2.7.1.74), no gene assigned.

Transport of unknown mechanism
- Acetamide [extracellular space] <-> Acetamide [cytosol]. Acetamide transport, extracellular, no gene assigned.

IMP Biosynthesis
- 5-amino-1-(5-phospho-D-ribosyl)imidazole + CO2 <-> 5-amino-1-(5-phospho-D-ribosyl)imidazole-4-carboxylate + H+ in the cytosol. Phosphoribosylaminoimidazole carboxylase (EC 4.1.1.21), encoded by WP_022960850.1 and WP_022960851.1.

Glycerolipid metabolism
- D-Glyceraldehyde + H+ + NADPH -> Glycerol + NADP+ in the cytosol. Alcohol dehydrogenase  glycerol  NADP (EC 1.1.1.72), encoded by WP_022961398.1.
- D-Glyceraldehyde + H2O + NAD+ -> (R)-Glycerate + 2 H+ + NADH in the cytosol. D-Glyceraldehyde dehydrogenase (EC 1.2.1.3), encoded by WP_022963143.1 or WP_022964085.1 or WP_022964747.1.

Redox Metabolism
- Hydrogen peroxide + Methanol -> Formaldehyde + 2 H2O in the cytosol. Peroxidase (multiple substrates) (EC 1.11.1.7), encoded by WP_022961081.1.
- Formaldehyde + H2O + NAD+ -> Formate + 2 H+ + NADH in the cytosol. Aldehyde dehydrogenase  formaldehyde  NAD (EC 1.2.1.46), encoded by WP_022963143.1 or WP_022964747.1.

Glycine, serine and threonine metabolism
- Betaine aldehyde + H2O + NAD+ -> Glycine betaine + 2 H+ + NADH in the cytosol. Betaine-aldehyde dehydrogenase (EC 1.2.1.8), encoded by WP_022963082.1 or WP_022964747.1.
- L-Serine -> H+ + Pyruvate + Ammonia in the cytosol. SER AL (EC 4.3.1.19), encoded by WP_022961562.1 or WP_022961689.1.

Alternate Carbon and Nitrogen source, Amines and Polyamines Metabolism
- Betaine aldehyde + H2O + NADP+ -> Glycine betaine + 2 H+ + NADPH in the cytosol. Betaine-aldehyde dehydrogenase (EC 1.2.1.8), encoded by WP_022963082.1 or WP_022964747.1.
- H2O + Choline sulfate -> Choline + H+ + Sulfate in the cytosol. CHOLINE-SULFATASE-RXN (EC 3.1.6.6), encoded by WP_022961506.1.

Cellulose Metabolism
- Phosphate + Cellobiose <-> D-Glucose 1-phosphate + D-Glucose in the cytosol. Cellobiose phosphorylase (EC 2.4.1.20), encoded by WP_028614691.1.

Transport, ABC system
- ATP [cytosol] + H2O [cytosol] + Choline sulfate [periplasm] -> ADP [cytosol] + H+ [cytosol] + Phosphate [cytosol] + Choline sulfate [cytosol]. Choline sulfate ABC transporter, no gene assigned.
- ATP [cytosol] + H2O [cytosol] + Urea [periplasm] -> ADP [cytosol] + H+ [cytosol] + Phosphate [cytosol] + Urea [cytosol]. Urea transport via ABC system (periplasm), encoded by WP_022961784.1 and WP_022961786.1 and WP_022963672.1 and WP_022963674.1 and WP_028614628.1.

Putative Transporters
- Cyanate [extracellular space] + H+ [extracellular space] -> Cyanate [cytosol] + H+ [cytosol]. Cyanate transport via proton symport, encoded by WP_052185427.1.
- H+ [extracellular space] + Phenylpropanoate [extracellular space] <-> H+ [cytosol] + Phenylpropanoate [cytosol]. 3-phenylpropionate transport via proton symport, reversible, encoded by WP_022964224.1.

Pyrimidine metabolism
- CTP + H+ + H2O -> Ammonium + UTP in the cytosol. DCTP deaminase (EC 3.5.4.13), encoded by WP_022963707.1.

Riboflavin metabolism
- GTP + 3 H2O -> Formate + 2 H+ + Diphosphate + 2 5 Diamino 6 hydroxy 4 5 phosphoribosylamino pyrimidine in the cytosol. GTP cyclohydrolase II, encoded by WP_022962922.1 or WP_022962928.1.
- H+ + H2O + 2 5 Diamino 6 hydroxy 4 5 phosphoribosylamino pyrimidine -> 5-Amino-6-(5'-phosphoribosylamino)uracil + Ammonium in the cytosol. Diaminohydroxyphosphoribosylaminopyrimidine deaminase, encoded by WP_022962919.1.

Methane metabolism
- Formate + NAD+ -> CO2 + NADH in the cytosol. Formate dehydrogenase (EC 1.2.1.2), encoded by WP_022963260.1 and WP_022963261.1.

Phosphate and sulfur
- O2 + Flavin mononucleotide reduced + Hexanesulfonate -> FMN + H+ + H2O + Sulfite + Hexanal in the cytosol. FMN dependent monooxygenase  hexanesulfonate, no gene assigned.
- O2 + Taurine + Flavin mononucleotide reduced -> FMN + H+ + H2O + Sulfite + Aminoacetaldehyde in the cytosol. FMN dependent monooxygenase  taurine, no gene assigned.

Photosynthesis
- H+ + NADP+ + 2 Reduced ferredoxin <-> NADPH + 2 Oxidized ferredoxin in the cytosol. Ferredoxin---NADP+ reductase (EC 1.18.1.2), no gene assigned.

Central Metabolism
- FAD + Glycerol 3-phosphate -> Dihydroxyacetone phosphate + FADH2 in the cytosol. Glycerol-3-phosphate dehydrogenase (FAD) (EC 1.1.99.5), encoded by WP_022961397.1 or WP_022961773.1.

Membrane Metabolism
- 5 L Glutamyl L alanine -> L-Alanine + 5-Oxoproline in the cytosol. GGLUCT2, no gene assigned.

Galactose metabolism
- H2O + Tryptophanyl-beta-D-glucuronide -> D-Glucuronate + H+ + L-Tryptophan in the cytosol. Beta-glucuronidase (tryptophanyl), no gene assigned.
- L-Tryptophan + UDP-D-glucuronate <-> UDP + Tryptophanyl-beta-D-glucuronide in the cytosol. Glucuronosyltransferase (tryptophanyl), no gene assigned.

Glutathione metabolism
- 2 Reduced glutathione + Hydrogen peroxide -> Oxidized glutathione + 2 H2O in the cytosol. Glutathione peridoxase (EC 1.11.1.9), encoded by WP_022963169.1.
- ATP + 2 H2O + 5-Oxoproline -> ADP + L-Glutamate + H+ + Phosphate in the cytosol. 5-Oxoproline amidohydrolase (ATP-hydrolysing) (ir) (EC 3.5.2.9), no gene assigned.

Butanoate metabolism
- CO2 + H2O <-> H+ + Bicarbonate in the cytosol. HCO3 equilibration reaction (EC 4.2.1.1), encoded by WP_022961248.1 (can also be spontaneous).

Tyrosine metabolism
- 2-Hydroxyhepta-2-4-dienedioate <-> 2-Oxohept-3-ene-1,7-dioate in the cytosol. 2-hydroxyhepta-2,4-diene-1,7-dioate isomerase, encoded by WP_022961686.1.

Terpenoid backbone biosynthesis
- Hydroxymethylglutaryl CoA -> Acetoacetate + Acetyl-CoA in the cytosol. Hydroxymethylglutaryl-CoA lyase (EC 4.1.3.4), encoded by WP_022962503.1.

Channel-type facilitator
- Potassium [cytosol] + H+ [extracellular space] -> H+ [cytosol] + Potassium [extracellular space]. Potassium transport out via proton antiport, encoded by WP_022961253.1 or WP_022961254.1 or WP_022961256.1 or WP_022961257.1 or WP_022961258.1.

Nucleotide Metabolism
- H+ + H2O + 5-Methylcytosine <-> Ammonium + Thymine in the cytosol. 5-Methylcytosine aminohydrolase (EC 3.5.4.1), encoded by WP_022961110.1.

Polyprenyl Metabolism
- 2-C-methyl-D-erythritol 2,4-cyclodiphosphate + H+ -> 1-hydroxy-2-methyl-2-(E)-butenyl 4-diphosphate + H2O in the cytosol. 2C-methyl-D-erythritol 2,4 cyclodiphosphate dehydratase, encoded by WP_022961828.1.

1 2 Propanediol Catabolism
- CoA + NAD+ + Propanal <-> H+ + NADH + Propanoyl-CoA in the cytosol. Methylmalonate-semialdehyde dehydrogenase (propanol) (EC 1.2.1.87), encoded by WP_022963893.1.

Inositol Metabolism
- CoA + Malonate semialdehyde + NAD+ -> Acetyl-CoA + CO2 + NADH in the cytosol. Methylmalonate-semialdehyde dehydrogenase (malonic semialdehyde) (EC 1.2.1.27), encoded by WP_022963893.1.

Other
- H+ + Ammonia <-> Ammonium in the cytosol. Ammomnium proton dissociation, spontaneous (no gene).

Biomass and maintenance functions
- ATP + H2O -> ADP + H+ + Phosphate in the cytosol. Nucleoside-triphosphatase (ATP) (EC 3.6.4.9), encoded by WP_022961375.1 or WP_022964567.1 or WP_022964583.1.
- ATP + H2O -> ADP + H+ + Phosphate in the cytosol. ATP maintenance requirement (EC 3.6.1.15, 3.6.1.3, 3.6.1.5), spontaneous (no gene).

Aromatic Acid Breakdown
- Phenylacetic acid [extracellular space] <-> Phenylacetic acid [periplasm]. Phenylacetic acid transport via outer membrane porin, encoded by WP_022962085.1 or WP_022964155.1 or WP_022964579.1.

Gluconeogenesis
- H+ + Pyruvate + Lipoamide -> CO2 + S-Acetyldihydrolipoamide in the cytosol. Pyruvate dehydrogenase (lipoamide) (EC 1.2.4.1), encoded by WP_022961424.1.
- CoA + S-Acetyldihydrolipoamide <-> Acetyl-CoA + Dihydrolipoamide in the cytosol. Pyruvate dehydrogenase (dihydrolipoamide) reversible (EC 2.3.1.12), encoded by WP_022961425.1.

Respiration
- ATP + Diphosphate -> ADP + Inorganic triphosphate in the cytosol. Polyphosphate kinase, encoded by WP_022964337.1 or WP_022964755.1.
- ATP + Phosphate -> ADP + Diphosphate in the cytosol. Polyphosphate kinase, encoded by WP_022964337.1.

Calvin cycle/Pentose phosphate pathway
- ATP + D-Ribulose 5-phosphate -> ADP + H+ + D-Ribulose 1,5-bisphosphate in the cytosol. Phosphoribulokinase (EC 2.7.1.19), encoded by WP_022963836.1.

Alternate Carbon source
- H2O + Raffinose -> D-Fructose + Melibiose in the periplasm. Raffinose hydrolase (EC 3.2.1.26), no gene assigned.

Carbon fixation
- O2 + D-Ribulose 1,5-bisphosphate -> 2-Phosphoglycolate + 3-Phospho-D-glycerate + 2 H+ in the cytosol. Ribulose-bisphosphate carboxylase (EC 4.1.1.39), no gene assigned.

Nucleotides
- ATP + H+ + Sulfate -> Adenosine 5'-phosphosulfate + Diphosphate in the cytosol. Sulfate adenylyltransferase (EC 2.7.7.4), encoded by WP_022961111.1 and WP_022961112.1.

Fructose and mannose metabolism
- NAD+ + D-Sorbitol -> D-Fructose + H+ + NADH in the cytosol. D sorbitol dehydrogenase  D fructose producing (EC 1.1.1.15), no gene assigned.

Secondary transporters
- H+ [extracellular space] + D-Sorbitol [extracellular space] -> H+ [cytosol] + D-Sorbitol [cytosol]. D sorbitol transport in via proton symport, encoded by WP_022961946.1.

Alanine, aspartate and glutamate metabolism
- Pyruvate + L-Serine <-> L-Alanine + Hydroxypyruvate in the cytosol. Serine-pyruvate aminotransferase (EC 2.6.1.51), encoded by WP_084672202.1.

Oxidoreduction of electron transfer metabolites
- H+ + NADPH + Succinyl-CoA <-> CoA + NADP+ + Succinic semialdehyde in the cytosol. Succinyl-coA reductase (NADPH) (EC 1.2.1.76), encoded by WP_022963885.1.

SUCC transport
- ATP [cytosol] + H2O [cytosol] + Succinate [extracellular space] -> ADP [cytosol] + H+ [cytosol] + Phosphate [cytosol] + Succinate [cytosol]. Succinate transport via ABC system, encoded by WP_022963705.1.

Cofactor and Prosthetic Group Metabolism
- Hydrogen peroxide + Reduced thioredoxin -> 2 H2O + Oxidized thioredoxin in the cytosol. Hydrogen peroxide reductase (thioredoxin) (EC 1.11.1.16), encoded by (WP_022963398.1 and WP_022964753.1) or (WP_022963398.1 and WP_028615045.1).

Thiamine metabolism
- H2O + Thiamin -> 4-Amino-5-hydroxymethyl-2-methylpyrimidine + 4-Methyl-5-(2-hydroxyethyl)-thiazole + H+ in the cytosol. Thiaminase (EC 3.5.99.2), encoded by WP_022963781.1.

Tryptophan metabolism
- 2-Oxoglutarate + L-Tryptophan <-> L-Glutamate + Indolepyruvate in the cytosol. Tryptophan transaminase (EC 2.6.1.27), encoded by WP_022961026.1 or WP_084672186.1.

UREA CYCLE
- 2 H+ + H2O + Urea -> CO2 + 2 Ammonium in the cytosol. Urease (EC 3.5.1.5), encoded by (WP_022962440.1 and WP_022962441.1 and WP_022962442.1) or (WP_022962439.1 and WP_022962440.1 and WP_022962441.1 and WP_022962442.1 and WP_022962443.1 and WP_022962444.1 and WP_022962445.1).